Two-component system - Pseudomonas benzenivorans
KEGG pathway pbez02020
Organism: Pseudomonas benzenivorans (Prokaryotes > Bacteria > other Gammaproteobacteria > Pseudomonas)
Genes are placed on KEGG's reference pathway by orthology. The organism may not use every step.
Only part of this genome's gene assignments is listed here.
Class: Environmental Information Processing > Signal transduction

Two-component signal transduction systems enable bacteria to sense, respond, and adapt to changes in their environment or in their intracellular state. Each two-component system consists of a sensor protein-histidine kinase (HK) and a response regulator (RR). In the prototypical two-component pathway, the sensor HK phosphorylates its own conserved His residue in response to a signal(s) in the environment. Subsequently, the phosphoryl group of HK is transferred onto a specific Asp residue on the RR. The activated RR can then effect changes in cellular physiology, often by regulating gene expression. Two-component pathways thus often enable cells to sense and respond to stimuli by inducing changes in transcription.

[Interactions and regulation (reference wiring, genes placed by orthology)]
Key: -> activation, -| inhibition, => induced expression, =| repressed expression, --- binding, -+- dissociation, ..> indirect effect, -/- lost interaction, ... state change.
Orthophosphate is linked to phoR (relation type not given)
phoR -> phoB (phosphorylation)
creC -> creB (phosphorylation)
Nitrogen is linked to glnL (relation type not given)
glnL -> ntrC (phosphorylation)
ntrC => SBP02_03550 [glnA]
cheR -> SBP02_09555 [aer]/SBP02_15945 [mcp] (methylation)
flgM -| fliA

[Genes]
ccoN (SBP02_09515): cytochrome c oxidase cbb3-type subunit I [K00404; EC 7.1.1.9]
ccoN (SBP02_09535): cytochrome c oxidase cbb3-type subunit I [K00404; EC 7.1.1.9]
ccoO (SBP02_09510): cytochrome c oxidase cbb3-type subunit II [K00405]
ccoO (SBP02_09530): cytochrome c oxidase cbb3-type subunit II [K00405]
ccoP (SBP02_09500): cytochrome c oxidase cbb3-type subunit III [K00406]
ccoP (SBP02_09520): cytochrome c oxidase cbb3-type subunit III [K00406]
petA (SBP02_16215): ubiquinol-cytochrome c reductase iron-sulfur subunit [K00411; EC 7.1.1.8]
SBP02_16210: cytochrome bc complex cytochrome b subunit [K00412]
cydB (SBP02_16975): cytochrome bd ubiquinol oxidase subunit II [K00426; EC 7.1.1.7]
cheR (SBP02_07435): chemotaxis protein methyltransferase CheR [K00575; EC 2.1.1.80]
SBP02_03405: acetyl-CoA C-acetyltransferase [K00626; EC 2.3.1.9]
SBP02_10125: acetyl-CoA C-acyltransferase [K00626; EC 2.3.1.9]
SBP02_14900: [protein-PII] uridylyltransferase [K00990; EC 2.7.7.59]
glsB (SBP02_00250): glutaminase [K01425; EC 3.5.1.2]
SBP02_03550: glutamine synthetase [K01915; EC 6.3.1.2]
cpaB (SBP02_09310): pilus assembly protein CpaB [K02279]
SBP02_09315: type II and III secretion system protein family protein [K02280]
dnaA (SBP02_20675): chromosomal replication initiator protein [K02313]
flgM (SBP02_07420): negative regulator of flagellin synthesis FlgM [K02398]
fliA (SBP02_07645): RNA polymerase sigma factor FliA [K02405]
pilG (SBP02_19280): twitching motility two-component system response regulator PilG [K02657]
pilH (SBP02_19275): twitching motility two-component system response regulator PilH [K02658]
SBP02_16765: sigma-54 dependent transcriptional regulator [K02667]
SBP02_15945: methyl-accepting chemotaxis protein [K03406]
csrA (SBP02_07130): carbon storage regulator [K03563]
SBP02_09555: PAS domain-containing methyl-accepting chemotaxis protein [K03776]
uraH (SBP02_09225): 5-hydroxyisourate hydrolase [K07127; EC 3.5.2.17]
phoR (SBP02_00665): two-component system, OmpR family, phosphate regulon sensor histidine kinase PhoR [K07636; EC 2.7.13.3]
creC (SBP02_18805): two-component system, OmpR family, sensor histidine kinase CreC [K07641; EC 2.7.13.3]
phoB (SBP02_00670): two-component system, OmpR family, phosphate regulon response regulator PhoB [K07657]
ompR (SBP02_01395): two-component system, OmpR family, phosphate regulon response regulator OmpR [K07659]
creB (SBP02_18810): two-component system, OmpR family, catabolic regulation response regulator CreB [K07663]
uvrY (SBP02_10395): two-component system, NarL family, invasion response regulator UvrY [K07689]
glnL (SBP02_01810): two-component system, NtrC family, nitrogen regulation sensor histidine kinase GlnL [K07708; EC 2.7.13.3]
ntrC (SBP02_01805): two-component system, NtrC family, nitrogen regulation response regulator GlnG [K07712]
SBP02_01030: sensor histidine kinase [K08082; EC 2.7.13.3]
SBP02_00365: ABC transporter permease subunit [K10002]
fleR (SBP02_07535): two-component system, response regulator FlrC [K10943]
SBP02_03545: TRAP transporter substrate-binding protein [K11688]
SBP02_10205: TRAP transporter substrate-binding protein [K11688]
SBP02_01625: TRAP transporter small permease [K11689]
SBP02_03535: TRAP transporter small permease subunit [K11689]
SBP02_06530: OprD family porin [K18093; EC 3.4.21.-]
SBP02_09765: ATP-binding protein [K20974; EC 2.7.13.3]
SBP02_12720: low molecular weight protein-tyrosine-phosphatase [K25307; EC 3.1.3.48]
